EMBL GEMs Vibrio xiamenensis CGMCC 1 10228: Glycine, serine, alanine, and threonine metabolism
Organism: Vibrio xiamenensis CGMCC 1 10228
3 reactions and 3 genes.
The model file names no subsystems; reactions are grouped by the subsystem or pathway that their identifiers have in BiGG, VMH, KEGG or MetaCyc, so a group may be only a fragment of its pathway.

reaction | equation | compartment | EC | gene rule | PMID
Glycine C acetyltransferase  irreversible | L-2-Amino-3-oxobutanoate + Coenzyme A → Acetyl-CoA + Glycine | cytosol | 2.3.1.37 | WP_093272881.1 | -
L-allo-Threonine Aldolase | L-Allo-threonine → Acetaldehyde + Glycine | cytosol | 4.1.2.5 | WP_093272685.1 or WP_093276772.1 | -
Threonine aldolase | L-Threonine → Acetaldehyde + Glycine | cytosol | 4.1.2.5 | WP_093272685.1 or WP_093276772.1 | -

Genes: WP_093272881.1, WP_093272685.1, WP_093276772.1